Riboflavin metabolism in Thermococcus nautili
Subsystem of KBase model GCF_000585495.1, a genome-scale metabolic model of Thermococcus nautili. It holds 9 reactions and 4 genes.
The model file names no subsystems; reactions are grouped by the subsystem or pathway that their identifiers have in BiGG, VMH, KEGG or MetaCyc, so a group may be only a fragment of its pathway.

- D-Ribulose5-phosphate → Formate + H+ + 3-4-dihydroxy-2-butanone4-phosphate in the cytosol. D-ribulose 5-phosphate formate-lyase (L-3,4-dihydroxybutan-2-one 4-phosphate-forming) (EC 4.1.99.12), encoded by BD01_RS02460.
- 4--1-D-Ribitylamino-5-aminouracil + 3-4-dihydroxy-2-butanone4-phosphate ⇌ 2 H2O + Phosphate + H+ + 6-7-Dimethyl-8--1-D-ribityllumazine in the cytosol. 5-amino-6-(D-ribitylamino)uracil butanedionetransferase (EC 2.5.1.78), encoded by ribH.
- H+ + 2 6-7-Dimethyl-8--1-D-ribityllumazine → Riboflavin + 4--1-D-Ribitylamino-5-aminouracil in the cytosol. 6,7-Dimethyl-8-(1-D-ribityl)lumazine:6,7-dimethyl-8-(1-D-ribityl)lumazine 2,3-butanediyltransferase (EC 2.5.1.9), encoded by BD01_RS02455.
- ATP + Riboflavin → ADP + FMN + H+ in the cytosol. ATP:riboflavin 5'-phosphotransferase (EC 2.7.1.26), no gene assigned.
- ATP + FMN → PPi + FAD in the cytosol. ATP:FMN adenylyltransferase (EC 2.7.7.2), no gene assigned.
- 3 H2O + GTP → PPi + Formate + 3 H+ + 2,5-Diamino-6-(5'-phosphoribosylamino)-4-pyrimidineone in the cytosol. GTP 7,8-8,9-dihydrolase (diphosphate-forming) (EC 3.5.4.25), encoded by BD01_RS02460.
- H2O + H+ + 2,5-Diamino-6-(5'-phosphoribosylamino)-4-pyrimidineone → NH3 + 5-Amino-6--5-phosphoribosylaminouracil in the cytosol. 2,5-Diamino-6-hydroxy-4-(5-phosphoribosylamino)-pyrimidine 2-aminohydrolase (EC 3.5.4.26), encoded by ribD.
- NADP + 5-Amino-6--5-phosphoribitylaminouracil ⇌ NADPH + H+ + 5-Amino-6--5-phosphoribosylaminouracil in the cytosol. 5-amino-6-(5-phosphoribitylamino)uracil:NADP+ 1'-oxidoreductase (EC 1.1.1.193), encoded by ribD.
- H2O + 5-Amino-6--5-phosphoribitylaminouracil → Phosphate + 4--1-D-Ribitylamino-5-aminouracil in the cytosol. pyrimidine phosphatase (EC 3.1.3.-, 3.1.3.104), no gene assigned.

Genes: BD01_RS02460, ribH, BD01_RS02455, ribD